Organism: Oryza nivara
Source: OnivaraCyc enzyme list, placed on PMN pathways by enzyme name (computationally predicted pathway/genome database)

Steps:
1. oleoyl-CoA + H2O => H+ + oleate + coenzyme A (EC 3.1.2.2)
   no enzyme is linked to this step in the database
2. oleate + dioxygen + a reduced [NADPH-hemoprotein reductase] => 18-hydroxyoleate + an oxidized [NADPH-hemoprotein reductase] + H2O (EC 1.14.14.80)
   enzyme: oleate 18-hydroxylase, encoded by ONIVA03G04920
3. 18-hydroxyoleate + NADP+ => 18-oxo-oleate + NADPH + H+ (EC 1.1.1)
   enzyme: 18-hydroxyoleate dehydrogenase, encoded by ONIVA02G30940, ONIVA12G00740, ONIVA04G20910, ONIVA09G11560, ONIVA09G06550, ONIVA08G14850
4. 18-oxo-oleate + NADP+ + H2O => α,ω-9Z-octadecenedioate + NADPH + 2 H+ (EC 1.2.1)
   no enzyme is linked to this step in the database
5. a hydroperoxy-fatty-acyl-[lipid] + oleate => 9,10-epoxystearate + a hydroxy-fatty-acyl-[lipid] (EC 1.11.2.3)
   no enzyme is linked to this step in the database
   follows step 1
6. 9,10-epoxystearate + dioxygen + a reduced [NADPH-hemoprotein reductase] => 9,10-epoxy-18-hydroxystearate + H2O + an oxidized [NADPH-hemoprotein reductase] (EC 1.14.14.80)
   no enzyme is linked to this step in the database
7. a hydroperoxy-fatty-acyl-[lipid] + 18-hydroxyoleate => 9,10-epoxy-18-hydroxystearate + a hydroxy-fatty-acyl-[lipid] (EC 1.11.2.3)
   no enzyme is linked to this step in the database
   follows step 2
8. 9,10-epoxy-18-hydroxystearate + H2O => 9,10,18-trihydroxystearate (EC 3.3.2)
   no enzyme is linked to this step in the database
   follows step 6
9. 9,10-epoxystearate + H2O => (9R,10S)-dihydroxystearate (EC 3.3.2)
   no enzyme is linked to this step in the database
   follows step 5
10. (9R,10S)-dihydroxystearate + dioxygen + a reduced [NADPH-hemoprotein reductase] => 9,10,18-trihydroxystearate + H2O + an oxidized [NADPH-hemoprotein reductase] (EC 1.14.14.80)
   no enzyme is linked to this step in the database
11. palmitoyl-CoA + H2O => H+ + palmitate + coenzyme A (EC 3.1.2.2)
   enzyme: palmitoyl-CoA thioesterase, encoded by ONIVA04G19890, ONIVA09G17600, ONIVA01G44560
12. palmitate + dioxygen + a reduced [NADPH-hemoprotein reductase] => 16-hydroxypalmitate + an oxidized [NADPH-hemoprotein reductase] + H2O (EC 1.14.14.80)
   no enzyme is linked to this step in the database
13. 16-hydroxypalmitate + NADP+ => H+ + 16-oxo-palmitate + NADPH (EC 1.1.1)
   enzyme: 16-hydroxypalmitate dehydrogenase, encoded by ONIVA02G30940, ONIVA12G00740, ONIVA04G20910, ONIVA09G11560, ONIVA09G06550, ONIVA08G14850
14. 16-oxo-palmitate + NADP+ + H2O => 2 H+ + hexadecanedioate + NADPH (EC 1.2.1)
   no enzyme is linked to this step in the database
15. 16-hydroxypalmitate + coenzyme A + ATP => 16-hydroxypalmitoyl-CoA + diphosphate + AMP (EC 6.2.1.3)
   no enzyme is linked to this step in the database
   follows step 12
16. 16-hydroxypalmitoyl-CoA + NADPH + dioxygen + H+ => 10,16-dihydroxypalmitoyl-CoA + NADP+ + H2O (EC 1.14.13)
   no enzyme is linked to this step in the database

Genes (10): ONIVA03G04920, ONIVA02G30940, ONIVA12G00740, ONIVA04G20910, ONIVA09G11560, ONIVA09G06550, ONIVA08G14850, ONIVA04G19890, ONIVA09G17600, ONIVA01G44560

Pathway name: cutin biosynthesis

Identifier: PWY-321
Synonyms: cutin monomer biosynthesis
Pathway class: Epidermal Structures; Fatty Acid and Lipid Biosynthesis
Evidence in the reference record: experimental
References: PMID 18440267, 11493698, 17868380, 16404574

Summary (from the reference record of this pathway):
Above-ground epidermal surfaces of vascular plants are covered by a lipophilic layer known as the cuticle. The cuticle functions as a barrier to control the movement of gas, water and solute, as well as plant pathogens. Plant cuticles are composed of cutin and cuticular wax. Cutin is a polymer comprised of cutin monomers that are attached to each other by an ester linkage. Cutin monomers include C16 and C18 fatty acids and their derivatives, and glycerol. Among the fatty acid derivatives, ω-hydroxy-, polyhydroxy-, and epoxy-fatty acids are typical cutin monomers. α,ω-dicarboxylic acids are signatures of suberin (see suberin monomers biosynthesis), and are generally found in trace level in cutin. However, they count for more than 50% of cutin monomers in Arabidopsis. Among the enzymes characterized for the pathway, the Arabidopsis CYP86A8 and CYP94C1 both catalyze ω:-hydroxylation of fatty acids. However they displayed distinct substrate specificities. While, CYP86A8 was capable hydroxylate palmitate and stearate, but not expoxy fatty acids[PMID 11493698], CYP94C1 more effectively metabolized the latter[PMID 17868380]. A CYP P450 activity detected in soybean also had preference towards fatty acid epoxides.
